Nitrogen metabolism - Streptococcus pyogenes MGAS5005 (serotype M1)
KEGG pathway spz00910
Organism: Streptococcus pyogenes MGAS5005 (serotype M1) (Prokaryotes > Bacteria > Bacilli > Streptococcus)
The steps and any description are KEGG's general ones. This genome's genes are matched to them by orthology.
Class: Metabolism > Energy metabolism

The biological process of the nitrogen cycle is a complex interplay among many microorganisms catalyzing different reactions, where nitrogen is found in various oxidation states ranging from +5 in nitrate to -3 in ammonia. The core nitrogen cycle involves four reduction pathways and two oxidation pathways. Nitrogen fixation is the process of reducing atmospheric molecular nitrogen to ammonia, a biologically useful reduced form incorporated into amino acids and other vital compounds. The ability of fixing atmospheric nitrogen by the nitrogenase enzyme complex is present in restricted prokaryotes (diazotrophs). The other reduction pathways are assimilatory nitrate reduction and dissimilatory nitrate reduction both for conversion to ammonia, and denitrification. Denitrification is a respiration in which nitrate or nitrite is reduced as a terminal electron acceptor under low oxygen or anoxic conditions, producing gaseous nitrogen compounds (N2, NO and N2O) to the atmosphere. The two oxidation pathways are nitrification and anaerobic ammonium oxidation (anammox). Nitrification is the oxidation of ammonia (NH3) with oxygen into nitrite followed by the oxidation of nitrite into nitrate. The first step is performed by ammonia-oxidizing microorganisms (e.g., Nitrosomonas and Nitrosococcus) and the second step by nitrite-oxidizing microorganisms (e.g., Nitrobacter). Anammox is a biochemical process of oxidizing ammonium (NH4+) into dinitrogen gas (N2) using nitrite as an electron acceptor. It occurs in the anammoxosome, a membrane bound compartment inside the cytoplasm, of anammox bacteria (e.g., Planctomycetes).

Reactions:
* Carbamoyl phosphate => Carbamate. ATP + Carbamate <=> ADP + Carbamoyl phosphate (R01395, EC 2.7.2.2). Catalysed by carbamate kinase: arcC (M5005_Spy1270).
* Ammonia => L-Glutamine. ATP + L-Glutamate + Ammonia <=> ADP + Orthophosphate + L-Glutamine (R00253, EC 6.3.1.2). Catalysed by glutamine synthetase: glnA (M5005_Spy1596).
* CO2 => HCO3-. HCO3- + H+ <=> CO2 + H2O (R10092, EC 4.2.1.1). Catalysed by carbonic anhydrase: M5005_Spy0201.

Compounds on the reference map, across all species:
Oxygen; CO2; Ammonia; L-Glutamate; Formate; L-Glutamine; Nitrite; Carbamoyl phosphate; Hydroxylamine; Nitrate; HCO3-; Formamide; Nitric oxide; Nitrogen; Nitrile; Nitrous oxide; Cyanate; Carbamate; Hydrazine; Nitroalkane

Related pathways:
* Arginine biosynthesis; Alanine, aspartate and glutamate metabolism; Cyanoamino acid metabolism; Glyoxylate and dicarboxylate metabolism; Methane metabolism; Other carbon fixation pathways
